One subsystem of EMBL GEMs Paenibacillus glucanolyticus 5162, a genome-scale metabolic model of Paenibacillus glucanolyticus 5162: 126 reactions and 114 genes.
The model file names no subsystems; reactions are grouped by the subsystem or pathway that their identifiers have in BiGG, VMH, KEGG or MetaCyc, so a group may be only a fragment of its pathway.

1. Acyl-carrier protein synthase, EC 2.7.8.7
   Apoprotein + CoA => Acyl carrier protein + H+ + Adenosine 3',5'-bisphosphate  (cytosol)
   Genes: acpS [WP_006208188_1]

2. 4-amino-4-deoxychorismate synthase, EC 2.6.1.85
   Chorismate + L-Glutamine => 4-amino-4-deoxychorismate + L-Glutamate  (cytosol)
   Genes: pabA [WP_006207451_1] and WP_036640952.1

3. 4-aminobenzoate synthase, EC 4.1.3.38
   4-amino-4-deoxychorismate => 4-Aminobenzoate + H+ + Pyruvate  (cytosol)
   Genes: WP_006208873.1 or WP_036640951.1

4. Dihydropteroate synthase, EC 2.5.1.15
   4-Aminobenzoate + 6-hydroxymethyl-dihydropterin pyrophosphate => Dihydropteroate + Diphosphate  (cytosol)
   Genes: WP_036640948.1

5. Dihydrofolate synthase, EC 6.3.2.17
   ATP + Dihydropteroate + L-Glutamate => ADP + 7,8-Dihydrofolate + H+ + Phosphate  (cytosol)
   Genes: WP_006208797.1

6. Dihydrofolate reductase, EC 1.5.1.3
   7,8-Dihydrofolate + H+ + NADPH <=> NADP+ + 5,6,7,8-Tetrahydrofolate  (cytosol)
   Genes: WP_006209706.1

7. 1-deoxy-D-xylulose 5-phosphate synthase, EC 2.2.1.7
   Glyceraldehyde 3-phosphate + H+ + Pyruvate => CO2 + 1-deoxy-D-xylulose 5-phosphate  (cytosol)
   Genes: WP_006209378.1

8. 1-deoxy-D-xylulose reductoisomerase, EC 1.1.1.267
   1-deoxy-D-xylulose 5-phosphate + H+ + NADPH => 2-C-methyl-D-erythritol 4-phosphate + NADP+  (cytosol)
   Genes: WP_036642087.1

9. 2-C-methyl-D-erythritol 4-phosphate cytidylyltransferase, EC 2.7.7.60
   2-C-methyl-D-erythritol 4-phosphate + CTP + H+ => 4-(cytidine 5'-diphospho)-2-C-methyl-D-erythritol + Diphosphate  (cytosol)
   Genes: WP_081742726.1

10. 4-(cytidine 5'-diphospho)-2-C-methyl-D-erythritol kinase, EC 2.7.1.148
   4-(cytidine 5'-diphospho)-2-C-methyl-D-erythritol + ATP => 2-phospho-4-(cytidine 5'-diphospho)-2-C-methyl-D-erythritol + ADP + H+  (cytosol)
   Genes: WP_006207417.1

11. 2-C-methyl-D-erythritol 2,4-cyclodiphosphate synthase, EC 4.6.1.12
   2-phospho-4-(cytidine 5'-diphospho)-2-C-methyl-D-erythritol => 2-C-methyl-D-erythritol 2,4-cyclodiphosphate + CMP  (cytosol)
   Genes: ispF [WP_006212949_1]

12. 2C-methyl-D-erythritol 2,4 cyclodiphosphate dehydratase
   2-C-methyl-D-erythritol 2,4-cyclodiphosphate + NADH => 1-hydroxy-2-methyl-2-(E)-butenyl 4-diphosphate + H2O + NAD+  (cytosol)
   Genes: ispG [WP_006208781_1]

13. 1-hydroxy-2-methyl-2-(E)-butenyl 4-diphosphate reductase (dmpp), EC 1.17.1.2
   H+ + 1-hydroxy-2-methyl-2-(E)-butenyl 4-diphosphate + NADH => Dimethylallyl diphosphate + H2O + NAD+  (cytosol)
   Genes: rpsA [WP_006209452_1] or WP_036639664.1

14. Dimethylallyltranstransferase, EC 2.5.1.1
   Dimethylallyl diphosphate + Isopentenyl diphosphate => Geranyl diphosphate + Diphosphate  (cytosol)
   Genes: WP_036637023.1 or WP_036642694.1

15. Geranyltranstransferase, EC 2.5.1.10
   Geranyl diphosphate + Isopentenyl diphosphate => Farnesyl diphosphate + Diphosphate  (cytosol)
   Genes: WP_036637023.1 or WP_036642694.1

16. Heme O synthase, EC 2.5.1.-
   Farnesyl diphosphate + H2O + Protoheme => Heme O + Diphosphate  (cytosol)
   Genes: cyoE [WP_006212628_1]

17. Octaprenyl pyrophosphate synthase, EC 2.5.1.90
   Farnesyl diphosphate + 5 Isopentenyl diphosphate => All-trans-Octaprenyl diphosphate + 5 Diphosphate  (cytosol)

18. 1,4-dihydroxy-2-naphthoate octaprenyltransferase
   1,4-Dihydroxy-2-naphthoate + All-trans-Octaprenyl diphosphate => 2-Demethylmenaquinone 8 + CO2 + H+ + Diphosphate  (cytosol)

19. S-adenosylmethione:2-demethylmenaquinone methyltransferase
   2-Demethylmenaquinone 8 + S-Adenosyl-L-methionine => S-Adenosyl-L-homocysteine + H+ + Menaquinone 8  (cytosol)
   Genes: WDY75_RS09310 [WP_006211879_1] or WP_036638361.1

20. L-aspartate oxidase
   L-Aspartate + Menaquinone 8 => H+ + Iminoaspartate + Menaquinol 8  (cytosol)
   Genes: WP_036640960.1

21. Quinolinate synthase, EC 2.5.1.72
   Dihydroxyacetone phosphate + Iminoaspartate => 2 H2O + Phosphate + Quinolinate  (cytosol)
   Genes: nadA [WP_006207443_1]

22. Nicotinate-nucleotide diphosphorylase (carboxylating), EC 2.4.2.19
   2 H+ + 5-Phospho-alpha-D-ribose 1-diphosphate + Quinolinate => CO2 + Nicotinate D-ribonucleotide + Diphosphate  (cytosol)
   Genes: WP_036640958.1

23. 1,4-dihydroxy-2-naphthoate octaprenyltransferase, EC 2.5.1.74
   1,4-Dihydroxy-2-naphthoate + H+ + All-trans-Octaprenyl diphosphate => 2-Demethylmenaquinol 8 + CO2 + Diphosphate  (cytosol)
   Genes: WP_036642613.1 or (WDY75_RS20205 [WP_006209471_1] and WP_036636843.1)

24. S-adenosylmethione:2-demthylmenaquinole methyltransferase (menaquinone 8), EC 2.1.1.163
   2-Demethylmenaquinol 8 + S-Adenosyl-L-methionine => S-Adenosyl-L-homocysteine + H+ + Menaquinol 8  (cytosol)
   Genes: WP_036638361.1

25. Hydroxybenzoate octaprenyltransferase, EC 2.5.1.39
   4-Hydroxybenzoate + All-trans-Octaprenyl diphosphate => 3-Octaprenyl-4-hydroxybenzoate + Diphosphate  (cytosol)

26. Octaprenyl-hydroxybenzoate decarboxylase, EC 4.1.1.98
   3-Octaprenyl-4-hydroxybenzoate + H+ => 2-Octaprenylphenol + CO2  (cytosol)
   Genes: WP_036644717.1

27. 2-Octaprenylphenol hydroxylase
   2-Octaprenylphenol + 0.5 O2 => 2-Octaprenyl-6-hydroxyphenol  (cytosol)
   Genes: WDY75_RS01620 [WP_006206999_1]

28. Isopentenyl-diphosphate D-isomerase, EC 5.3.3.2
   Isopentenyl diphosphate <=> Dimethylallyl diphosphate  (cytosol)
   Genes: WP_036640015.1

29. 1-hydroxy-2-methyl-2-(E)-butenyl 4-diphosphate reductase (ipdp), EC 1.17.1.2
   H+ + 1-hydroxy-2-methyl-2-(E)-butenyl 4-diphosphate + NADH => H2O + Isopentenyl diphosphate + NAD+  (cytosol)
   Genes: rpsA [WP_006209452_1] or WP_036639664.1

30. Pyridoxine 5'-phosphate synthase
   1-deoxy-D-xylulose 5-phosphate + NAD+ + O-Phospho-4-hydroxy-L-threonine => CO2 + H+ + 2 H2O + NADH + Pyridoxine 5'-phosphate + Phosphate  (cytosol)
   Genes: pdxA [WP_006207682_1]

31. Pyridoxine 5'-phosphate oxidase, EC 1.4.3.5
   O2 + Pyridoxine 5'-phosphate => Hydrogen peroxide + Pyridoxal 5'-phosphate  (cytosol)
   Genes: WP_036643760.1

32. Alanine transaminase
   L-Alanine + Pyridoxal 5'-phosphate => Pyridoxamine 5'-phosphate + Pyruvate  (cytosol)

33. Hypothetical enyme, EC 3.1.3.74
   H2O + Pyridoxamine 5'-phosphate => Phosphate + Pyridoxamine  (cytosol)
   Genes: WP_006211758.1

34. Pyridoxamine kinase, EC 2.7.1.35
   ATP + Pyridoxamine => ADP + H+ + Pyridoxamine 5'-phosphate  (cytosol)

35. Pyridoxamine 5'-phosphate oxidase, EC 1.4.3.5
   H2O + O2 + Pyridoxamine 5'-phosphate => Hydrogen peroxide + Ammonium + Pyridoxal 5'-phosphate  (cytosol)
   Genes: WP_036643760.1

36. Pyridoxal 5-phosphate phosphatase, EC 3.1.3.74
   H2O + Pyridoxal 5'-phosphate => Phosphate + Pyridoxal  (cytosol)
   Genes: WP_006211758.1 or WDY75_RS06875 [WP_006212313_1] or WP_036644731.1

37. Pyridoxal kinase, EC 2.7.1.35
   ATP + Pyridoxal => ADP + H+ + Pyridoxal 5'-phosphate  (cytosol)

38. Pyridoxine 5-phosphate phosphatase, EC 3.1.3.74
   H2O + Pyridoxine 5'-phosphate => Phosphate + Pyridoxine  (cytosol)
   Genes: WP_006211758.1 or WP_036644731.1

39. Thiazole phosphate synthesis
   ATP + Dehydroglycine + 1-deoxy-D-xylulose 5-phosphate + H+ + IscS with bound sulfur + NADPH => 4-Methyl-5-(2-phosphoethyl)-thiazole + AMP + CO2 + 2 H2O + IscS sulfur acceptor protein + NADP+ + Diphosphate  (cytosol)

40. Thiamine-phosphate diphosphorylase, EC 2.5.1.3
   2-Methyl-4-amino-5-hydroxymethylpyrimidine diphosphate + 4-Methyl-5-(2-phosphoethyl)-thiazole + H+ => Diphosphate + Thiamin monophosphate  (cytosol)
   Genes: thiE [WP_036641205_1] or WP_036642871.1

41. Thiamine-phosphate kinase, EC 2.7.4.16
   ATP + Thiamin monophosphate => ADP + Thiamine diphosphate  (cytosol)

42. Thiamin pyrophosphatase, EC 3.6.1.15
   H2O + Thiamine diphosphate => H+ + Phosphate + Thiamin monophosphate  (cytosol)
   Genes: WP_036641715.1

43. ISC Cysteine desulfuration
   L-Cysteine + IscS sulfur acceptor protein => L-Alanine + IscS with bound sulfur  (cytosol)
   Genes: WP_036642978.1

44. ISC [2Fe-2S] regeneration
   [2Fe-1S] desulfurated iron-sulfur cluster + IscS with bound sulfur + IscU scaffold protein => 4 H+ + IscS sulfur acceptor protein + IscU with bound [2Fe-2S] cluster  (cytosol)
   Genes: (WDY75_RS05220 [WP_006212609_1] and WP_036642978.1) or (WP_036642978.1 and WP_036643375.1)

45. ISC [2Fe-2S] Synthesis II
   FADH2 + 2 Fe2+ + 2 IscS with bound sulfur + IscU with bound [2Fe-2S] cluster => FAD + 6 H+ + 2 IscS sulfur acceptor protein + IscU with two bound [2Fe-2S] clusters  (cytosol)
   Genes: WDY75_RS05220 [WP_006212609_1] and WP_036642978.1

46. ISC [4Fe-4S] Reduction
   FADH2 + 2 H+ + IscU with two bound [2Fe-2S] clusters => FAD + IscU with bound [4Fe-4S] cluster  (cytosol)
   Genes: WP_036643375.1 or (WDY75_RS05220 [WP_006212609_1] and WP_036642978.1)

47. ISC [4Fe-4S] Transfer
   4 H+ + IscU with bound [4Fe-4S] cluster => [4Fe-4S] iron-sulfur cluster + IscU scaffold protein  (cytosol)
   Genes: (WDY75_RS05240 [WP_006212606_1] and WP_036643375.1) or (WDY75_RS05220 [WP_006212609_1] and WP_036642978.1)

48. Lipoate synthase
   [4Fe-4S] iron-sulfur cluster + 2 S-Adenosyl-L-methionine + H+ + NAD+ + Octanoate (protein bound) => [2Fe-2S] iron-sulfur cluster + 2 5'-Deoxyadenosine + 2 Fe2+ + Lipoate (protein bound) + 2 L-Methionine + NADH  (cytosol)
   Genes: lipA [WP_006212643_1]

49. Biotin synthase
   [2Fe-2S] iron-sulfur cluster + S-Adenosyl-L-methionine + Dethiobiotin => [2Fe-1S] desulfurated iron-sulfur cluster + Biotin + 5'-Deoxyadenosine + H+ + L-Methionine  (cytosol)

50. Biotin synthase, EC 2.8.1.6
   Dethiobiotin + 2 Sulfur <=> Biotin + Hydrogen sulfide  (cytosol)

51. 5'-deoxyadenosine nuclosidase
   5'-Deoxyadenosine + H2O => 5'-deoxyribose + Adenine  (cytosol)

52. Ferrochelatase, EC 4.99.1.1
   Fe2+ + Protoporphyrin => 2 H+ + Protoheme  (cytosol)
   Genes: WP_036641555.1

53. Sirohydrochlorin ferrochelatase, EC 4.99.1.4
   Fe2+ + Sirohydrochlorin => 3 H+ + Siroheme  (cytosol)
   Genes: WP_036641387.1

54. ISC [2Fe-2S] Transfer
   4 H+ + IscU with bound [2Fe-2S] cluster => [2Fe-2S] iron-sulfur cluster + IscU scaffold protein  (cytosol)
   Genes: (WDY75_RS05240 [WP_006212606_1] and WP_036643375.1) or (WDY75_RS05220 [WP_006212609_1] and WP_036642978.1)

55. MoaD sulfuration (nadh, assumed)
   IscS with bound sulfur + MoaD Protein with bound AMP + NADH => AMP + IscS sulfur acceptor protein + MoaD Protein with thiocarboxylate + NAD+  (cytosol)

56. Molybdopterin synthase
   Cyclic pyranopterin monophosphate + Cu2+ + 2 MoaD Protein with thiocarboxylate => 5 H+ + 2 MoaD Protein with carboxylate + Molybdopterin  (cytosol)

57. Molybdopterin synthase sulfurylase
   ATP + H+ + MoaD Protein with carboxylate => MoaD Protein with bound AMP + Diphosphate  (cytosol)
   Genes: WDY75_RS23350 [WP_006208854_1]

58. Molybdopterin adenylyltransferase, EC 2.7.7.75
   ATP + H+ + Molybdopterin => Adenylated molybdopterin + Diphosphate  (cytosol)
   Genes: WDY75_RS05900 [WP_006212457_1]

59. Bis-molybdenum cofactor synthase
   Molybdenum cofactor + Adenylated molybdopterin => AMP + Bis-molybdenum cofactor + Cu2+  (cytosol)
   Genes: WP_051449127.1

60. Bis-molybdopterin guanine dinucleotide synthase (single GDP)
   Bis-molybdenum cofactor + GTP + H+ => Bis-molybdopterin mono-guanine dinucleotide + Diphosphate  (cytosol)
   Genes: WP_051449196.1

61. Bis-molybdopterin guanine dinucleotide synthase
   Bis-molybdopterin mono-guanine dinucleotide + GTP + H+ => Bis-molybdopterin guanine dinucleotide + Diphosphate  (cytosol)
   Genes: WP_051449196.1

62. Molybdenum cofactor synthase
   2 H+ + Molybdate + Adenylated molybdopterin => AMP + Cu2+ + H2O + Molybdenum cofactor  (cytosol)
   Genes: WP_051449127.1

63. Glutamyl-tRNA synthetase, EC 6.1.1.24
   ATP + L-Glutamate + TRNA (Glu) => AMP + L-Glutamyl-tRNA(Glu) + Diphosphate  (cytosol)
   Genes: WP_006212948.1 or WP_036642168.1

64. Glutamyl-tRNA reductase, EC 1.2.1.70
   L-Glutamyl-tRNA(Glu) + H+ + NADPH => L-Glutamate 1-semialdehyde + NADP+ + TRNA (Glu)  (cytosol)
   Genes: hemA [WP_036641382_1]

65. Glutamate-1-semialdehyde aminotransferase, EC 5.4.3.8
   L-Glutamate 1-semialdehyde <=> 5-Amino-4-oxopentanoate  (cytosol)
   Genes: WDY75_RS26540 [WP_006208229_1] or WP_006208793.1

66. Porphobilinogen synthase, EC 4.2.1.24
   2 5-Amino-4-oxopentanoate => H+ + 2 H2O + Porphobilinogen  (cytosol)
   Genes: hemB [WP_006208792_1]

67. Hydroxymethylbilane synthase, EC 4.3.1.8
   H2O + 4 Porphobilinogen => Hydroxymethylbilane + 4 Ammonium  (cytosol)
   Genes: hemC [WP_036641390_1]

68. Uroporphyrinogen-III synthase, EC 4.2.1.75
   Hydroxymethylbilane => H2O + Uroporphyrinogen III  (cytosol)
   Genes: WP_036640074.1 or WP_036641391.1

69. Uroporphyrinogen methyltransferase, EC 2.1.1.107
   2 S-Adenosyl-L-methionine + Uroporphyrinogen III => 2 S-Adenosyl-L-homocysteine + Dihydrosirohydrochlorin + H+  (cytosol)
   Genes: WP_036641391.1

70. Sirohydrochlorin dehydrogenase (NAD), EC 1.3.1.76
   Dihydrosirohydrochlorin + NAD+ => H+ + NADH + Sirohydrochlorin  (cytosol)
   Genes: WP_036641387.1

71. Uroporphyrinogen decarboxylase (uroporphyrinogen III), EC 4.1.1.37
   4 H+ + Uroporphyrinogen III => 4 CO2 + Coproporphyrinogen III  (cytosol)
   Genes: WP_036641552.1

72. Coproporphyrinogen oxidase (O2 required), EC 1.3.3.3
   Coproporphyrinogen III + 2 H+ + O2 => 2 CO2 + 2 H2O + Protoporphyrinogen IX  (cytosol)
   Genes: WP_036644474.1

73. Protoporphyrinogen oxidase (aerobic), EC 1.3.3.4
   1.5 O2 + Protoporphyrinogen IX => 3 H2O + Protoporphyrin  (cytosol)
   Genes: WP_036637177.1 or WP_036640010.1 or WP_081742759.1

74. O-Phospho-4-hydroxy-L-threonine:2-oxoglutarate aminotransferase, EC 2.6.1.52
   L-Glutamate + 2-Oxo-3-hydroxy-4-phosphobutanoate <=> 2-Oxoglutarate + O-Phospho-4-hydroxy-L-threonine  (cytosol)
   Genes: serC [WP_036639632_1]

75. Aspartate 1-decarboxylase, EC 4.1.1.15
   L-Aspartate + H+ => Beta-Alanine + CO2  (cytosol)
   Genes: panD [WP_006209517_1]

76. Pantothenate synthase, EC 6.3.2.1
   Beta-Alanine + ATP + (R)-Pantoate => AMP + H+ + (R)-Pantothenate + Diphosphate  (cytosol)
   Genes: WP_006209450.1 or panC [WP_036636896_1]

77. Pantothenate kinase, EC 2.7.1.33
   ATP + (R)-Pantothenate => D-4'-Phosphopantothenate + ADP + H+  (cytosol)
   Genes: WDY75_RS30390 [WP_006207446_1] or udk [WP_006207800_1]

78. L-aspartate oxidase
   L-Aspartate + Ubiquinone-8 => H+ + Iminoaspartate + Ubiquinol-8  (cytosol)
   Genes: WP_036640960.1

79. L-aspartate oxidase, EC 1.5.99
   L-Aspartate + Fumarate => H+ + Iminoaspartate + Succinate  (cytosol)
   Genes: WP_036640960.1

80. L-aspartate oxidase, EC 1.4.3.16
   L-Aspartate + O2 => H+ + Hydrogen peroxide + Iminoaspartate  (cytosol)
   Genes: WP_036640960.1

81. Cyclic pyranopterin monophosphate synthase, EC 4.1.99.18
   GTP + H2O => Cyclic pyranopterin monophosphate + Diphosphate  (cytosol)

82. 3,4-Dihydroxy-2-butanone-4-phosphate synthase, EC 4.1.99.12
   D-Ribulose 5-phosphate => 3,4-dihydroxy-2-butanone 4-phosphate + Formate + H+  (cytosol)
   Genes: WDY75_RS20440 [WP_006209421_1]

83. Riboflavin synthase, EC 2.5.1.78
   4-(1-D-Ribitylamino)-5-aminouracil + 3,4-dihydroxy-2-butanone 4-phosphate => 6,7-Dimethyl-8-(1-D-ribityl)lumazine + 2 H2O + Phosphate  (cytosol)
   Genes: WP_006209422.1 or (WP_006209422.1 and WP_036636804.1)

84. Riboflavin synthase, EC 2.5.1.9
   2 6,7-Dimethyl-8-(1-D-ribityl)lumazine => 4-(1-D-Ribitylamino)-5-aminouracil + Riboflavin  (cytosol)
   Genes: WP_006209422.1 or (WP_006209422.1 and WP_036636804.1)

85. Flavin reductase (NAD), EC 1.5.1.41
   H+ + NADH + Riboflavin => NAD+ + Reduced riboflavin  (cytosol)
   Genes: WP_036639381.1

86. Riboflavin kinase, EC 2.7.1.26
   ATP + Riboflavin => ADP + FMN + H+  (cytosol)
   Genes: WDY75_RS11915 [WP_006211282_1]

87. FMN adenylyltransferase, EC 2.7.7.2
   ATP + FMN + H+ => FAD + Diphosphate  (cytosol)
   Genes: WDY75_RS11915 [WP_006211282_1]

88. FMN reductase, EC 1.5.1.42
   FMN + H+ + NADH => Reduced FMN + NAD+  (cytosol)
   Genes: ssuE [WP_006208007_1] or WP_036637140.1 or WDY75_RS18020 [WP_036638265_1]

89. FMN reductase, EC 1.5.1.39
   FMN + H+ + NADPH => Reduced FMN + NADP+  (cytosol)
   Genes: ssuE [WP_006208007_1] or WDY75_RS18020 [WP_036638265_1]

90. Erythrose 4-phosphate dehydrogenase, EC 1.2.1.72
   D-Erythrose 4-phosphate + H2O + NAD+ <=> 4-Phospho-D-erythronate + 2 H+ + NADH  (cytosol)
   Genes: WP_036643234.1

91. Erythronate 4-phosphate (4per) dehydrogenase, EC 1.1.1.290
   4-Phospho-D-erythronate + NAD+ <=> H+ + NADH + 2-Oxo-3-hydroxy-4-phosphobutanoate  (cytosol)

92. Glutathione oxidoreductase, EC 1.8.1.7
   Oxidized glutathione + H+ + NADPH <=> 2 Reduced glutathione + NADP+  (cytosol)

93. GTP cyclohydrolase I, EC 3.5.4.16
   GTP + H2O => 2-Amino-4-hydroxy-6-(erythro-1,2,3-trihydroxypropyl)dihydropteridine triphosphate + Formate + H+  (cytosol)
   Genes: WP_006208201.1 or queF [WP_036641315_1]

94. Dihydroneopterin triphosphate pyrophosphatase, EC 3.6.1.67
   2-Amino-4-hydroxy-6-(erythro-1,2,3-trihydroxypropyl)dihydropteridine triphosphate + H2O => Dihydroneopterin monophosphate + H+ + Diphosphate  (cytosol)
   Genes: WP_036639578.1 or WP_036639733.1 or WP_036641919.1 or WP_036642908.1

95. Dihydroneopterin monophosphate dephosphorylase, EC 3.6.1.-
   Dihydroneopterin monophosphate + H2O => Dihydroneopterin + Phosphate  (cytosol)
   Genes: WP_036639578.1 or WP_036639733.1 or WP_036642908.1

96. Dihydroneopterin aldolase reversible, EC 4.1.2.25
   Dihydroneopterin <=> 6-hydroxymethyl dihydropterin + Glycolaldehyde  (cytosol)
   Genes: WP_036636496.1

97. 6-hydroxymethyl-dihydropterin pyrophosphokinase, EC 2.7.6.3
   6-hydroxymethyl dihydropterin + ATP => 6-hydroxymethyl-dihydropterin pyrophosphate + AMP + H+  (cytosol)

98. GTP cyclohydrolase II (25drapp), EC 3.5.4.25
   GTP + 3 H2O => 2,5-Diamino-6-(ribosylamino)-4-(3H)-pyrimidinone 5'-phosphate + Formate + 2 H+ + Diphosphate  (cytosol)

99. Diaminohydroxyphosphoribosylaminopryrimidine deaminase (25drapp), EC 3.5.4.26
   2,5-Diamino-6-(ribosylamino)-4-(3H)-pyrimidinone 5'-phosphate + H+ + H2O => 5-Amino-6-(5'-phosphoribosylamino)uracil + Ammonium  (cytosol)
   Genes: WP_036636802.1

100. 5-amino-6-(5-phosphoribosylamino)uracil reductase, EC 1.1.1.193
   5-Amino-6-(5'-phosphoribosylamino)uracil + H+ + NADPH => 5-Amino-6-(5'-phosphoribitylamino)uracil + NADP+  (cytosol)
   Genes: WP_036636802.1

101. Pyrimidine phosphatase, EC 3.1.3.-
   5-Amino-6-(5'-phosphoribitylamino)uracil + H2O => 4-(1-D-Ribitylamino)-5-aminouracil + Phosphate  (cytosol)

102. GTP diphosphokinase, EC 2.7.6.5
   ATP + GTP => AMP + Guanosine 3'-diphosphate 5'-triphosphate + H+  (cytosol)
   Genes: WDY75_RS23385 [WP_006208848_1] or WDY75_RS09915 [WP_006211680_1]

103. Guanosine 3'-diphosphate 5'-triphosphate 3'-diphosphatase, EC 3.1.7.2
   Guanosine 3'-diphosphate 5'-triphosphate + H2O => GTP + Diphosphate  (cytosol)

104. Hydroxyethylthiazole kinase, EC 2.7.1.50
   4-Methyl-5-(2-hydroxyethyl)-thiazole + ATP => 4-Methyl-5-(2-phosphoethyl)-thiazole + ADP + H+  (cytosol)
   Genes: WP_036642872.1

105. Hydroxymethylpyrimidine kinase (ATP), EC 2.7.1.49
   4-Amino-5-hydroxymethyl-2-methylpyrimidine + ATP => 4-Amino-2-methyl-5-phosphomethylpyrimidine + ADP + H+  (cytosol)
   Genes: WP_006208427.1 or pdxK [WP_036643640_1]

106. Phosphomethylpyrimidine kinase, EC 2.7.4.7
   4-Amino-2-methyl-5-phosphomethylpyrimidine + ATP => 2-Methyl-4-amino-5-hydroxymethylpyrimidine diphosphate + ADP  (cytosol)
   Genes: WP_006208427.1 or pdxK [WP_036643640_1]

107. 2-Methyl-4-amino-5-hydroxymethylpyrimidine diphosphatase
   2-Methyl-4-amino-5-hydroxymethylpyrimidine diphosphate + H2O => 4-Amino-2-methyl-5-phosphomethylpyrimidine + H+ + Phosphate  (cytosol)
   Genes: WDY75_RS06875 [WP_006212313_1] or WP_036641715.1

108. Isochorismate synthase, EC 5.4.4.2
   Chorismate <=> Isochorismate  (cytosol)
   Genes: WP_036641622.1

109. Isochorismatase, EC 3.3.2.1
   H2O + Isochorismate => 2,3-Dihydro-2,3-dihydroxybenzoate + Pyruvate  (cytosol)
   Genes: WP_036641627.1

110. 2,3-dihydro-2,3-dihydroxybenzoate dehydrogenase, EC 1.3.1.28
   2,3-Dihydro-2,3-dihydroxybenzoate + NAD+ <=> 2,3-Dihydroxybenzoate + H+ + NADH  (cytosol)
   Genes: WP_036637223.1 or WP_036641619.1 or WP_051449261.1

111. 2,3-dihydroxybenzoate adenylate synthase, EC 2.7.7.58
   2,3-Dihydroxybenzoate + ATP + H+ => (2,3-Dihydroxybenzoyl)adenylate + Diphosphate  (cytosol)
   Genes: WP_036641624.1

112. Enterochelin synthase
   3 (2,3-Dihydroxybenzoyl)adenylate + 3 L-seryl-AMP => 6 AMP + Enterochelin + 6 H+  (cytosol)

113. Lipoyl(octanoyl) transferase
   H+ + Octanoyl-ACP (n-C8:0ACP) => Acyl carrier protein + Octanoate (protein bound)  (cytosol)
   Genes: lipB [WP_036636785_1]

114. 3-methyl-2-oxobutanoate hydroxymethyltransferase, EC 2.1.2.11
   3-Methyl-2-oxobutanoate + H2O + 5,10-Methylenetetrahydrofolate => 2-Dehydropantoate + 5,6,7,8-Tetrahydrofolate  (cytosol)
   Genes: WP_036636893.1

115. 2-dehydropantoate 2-reductase, EC 1.1.1.169
   2-Dehydropantoate + H+ + NADPH => NADP+ + (R)-Pantoate  (cytosol)
   Genes: WP_036637859.1 or WP_036639716.1

116. NAD diphosphatase, EC 3.6.1.9
   H2O + NAD+ => AMP + 2 H+ + NMN  (cytosol)
   Genes: WP_036642527.1

117. Nicotinamide-nucleotide adenylyltransferase, EC 2.7.7.18
   ATP + H+ + NMN => NAD+ + Diphosphate  (cytosol)
   Genes: WP_036644516.1

118. NAD kinase, EC 2.7.1.23
   ATP + NAD+ => ADP + H+ + NADP+  (cytosol)
   Genes: WDY75_RS05060 [WP_036644790_1]

119. NAD synthase (nh3), EC 6.3.1.5
   ATP + Deamino-NAD+ + Ammonium => AMP + H+ + NAD+ + Diphosphate  (cytosol)
   Genes: nadE [WP_006208187_1]

120. Nicotinamidase, EC 3.5.1.19
   H2O + Nicotinamide => Nicotinate + Ammonium  (cytosol)
   Genes: WP_036640270.1 or WP_036642124.1

121. Octanoate non-lipoylated apo domain ligase
   ATP + H+ + Octanoate (n-C8:0) => AMP + Octanoate (protein bound) + Diphosphate  (cytosol)
   Genes: WDY75_RS06890 [WP_036639785_1]

122. Phosphopantothenoylcysteine decarboxylase, EC 4.1.1.36
   N-((R)-4-Phosphopantothenoyl)-L-cysteine + H+ => CO2 + Pantetheine 4'-phosphate  (cytosol)
   Genes: WP_036636578.1

123. Pantetheine-phosphate adenylyltransferase, EC 2.7.7.3
   ATP + H+ + Pantetheine 4'-phosphate => Dephospho-CoA + Diphosphate  (cytosol)
   Genes: coaD [WP_006211388_1]

124. Dephospho-CoA kinase, EC 2.7.1.24
   ATP + Dephospho-CoA => ADP + CoA + H+  (cytosol)
   Genes: WDY75_RS16795 [WP_036639319_1] or WP_036643283.1

125. (L-seryl)adenylate synthase
   ATP + H+ + L-Serine <=> Diphosphate + L-seryl-AMP  (cytosol)
   Genes: WP_051449287.1

126. Tyrosine lyase, EC 4.1.99.19
   S-Adenosyl-L-methionine + NADPH + L-Tyrosine => P-Cresol + 5'-Deoxyadenosine + Dehydroglycine + H+ + L-Methionine + NADP+  (cytosol)
   Genes: WDY75_RS24500 [WP_036641258_1]

Genes: WDY75_RS06875, WP_036641715.1, acpS, WP_006208873.1, WP_036640951.1, pabA, WP_036640952.1, WP_036638361.1, WDY75_RS09310, WP_036636802.1, panD, WP_036640960.1, WP_051449127.1, WP_051449196.1, WP_006207417.1, WP_036644474.1, WDY75_RS20440, WP_036637223.1, WP_036641619.1, WP_051449261.1, WP_036641624.1, WP_006209706.1, WP_006208797.1, WP_036642613.1, WDY75_RS20205, WP_036636843.1, WP_036636496.1, WP_036640948.1, WP_036637023.1, WP_036642694.1, rpsA, WP_036639664.1, WP_036639578.1, WP_036639733.1, WP_036642908.1, WP_036641919.1, WDY75_RS16795, WP_036643283.1, WP_036637859.1, WP_036639716.1, WP_036642087.1, WP_006209378.1, WP_036643234.1, WP_036641555.1, WP_036639381.1, WDY75_RS11915, ssuE, WP_036637140.1, WDY75_RS18020, WDY75_RS26540, WP_006208793.1, hemA, WP_006212948.1, WP_036642168.1, WP_006208201.1, queF, WDY75_RS23385, WDY75_RS09915, cyoE, WP_036642872.1, hemC, WP_006208427.1, pdxK, WP_006211758.1, WDY75_RS05220, WP_036642978.1, WP_036643375.1, WDY75_RS05240, WP_036641622.1, WP_036641627.1, WP_036640015.1, lipB, lipA, ispG, ispF, WP_081742726.1, WP_036636893.1, WDY75_RS05900, WDY75_RS23350, WP_036642527.1, WDY75_RS05060, nadE, WP_036644516.1, WP_036640270.1, WP_036642124.1, WP_036640958.1, WDY75_RS06890, serC, WP_036644717.1, WDY75_RS01620, WP_006209450.1, panC, WP_036643760.1, pdxA, WP_036644731.1, WDY75_RS30390, udk, hemB, WP_036636578.1, WP_036637177.1, WP_036640010.1, WP_081742759.1, coaD, nadA, WP_006209422.1, WP_036636804.1, WP_051449287.1, WP_036641387.1, thiE, WP_036642871.1, WDY75_RS24500, WP_036641391.1, WP_036640074.1, WP_036641552.1

Subsystem: Cofactor and Prosthetic Group Biosynthesis